Glycolysis in Hydrogenophaga intermedia

Class: Carbohydrate degradation. Proteins placed by automatic annotation (unreviewed entries).

Sub-pathway: D-glyceraldehyde 3-phosphate and glycerone phosphate from D-glucose
Step 2 of 4: glucose-6-phosphate isomerase (EC 5.3.1.9). Genes: pgi (BN948_02820, A0A1L1PQQ2)
  alpha-D-glucose 6-phosphate = beta-D-fructose 6-phosphate [RHEA:11816]
Step 4 of 4: fructose-bisphosphate aldolase (EC 4.1.2.13). Genes: BN948_03141 (A0A1L1PTR2)
  beta-D-fructose 1,6-bisphosphate = D-glyceraldehyde 3-phosphate + dihydroxyacetone phosphate [RHEA:14729]

Sub-pathway: D-glyceraldehyde 3-phosphate from glycerone phosphate
Step 1 of 1: triose-phosphate isomerase (EC 5.3.1.1). Genes: tpiA (BN948_02229, A0A1L1PCT3)
  D-glyceraldehyde 3-phosphate = dihydroxyacetone phosphate [RHEA:18585]

Sub-pathway: pyruvate from D-glyceraldehyde 3-phosphate
Step 2 of 5: phosphoglycerate kinase (EC 2.7.2.3). Genes: pgk (BN948_03926, A0A1L1PRD1)
  (2R)-3-phosphoglycerate + ATP = (2R)-3-phospho-glyceroyl phosphate + ADP [RHEA:14801]
Step 3 of 5: phosphoglycerate mutase (2,3-diphosphoglycerate-dependent) (EC 5.4.2.11); phosphoglycerate mutase (2,3-diphosphoglycerate-independent) (EC 5.4.2.12). Genes: gpmA (BN948_04387, A0A1L1PSP2)
  (2R)-2-phosphoglycerate = (2R)-3-phosphoglycerate [RHEA:15901]
Step 4 of 5: phosphopyruvate hydratase (EC 4.2.1.11). Genes: eno (BN948_01684, A0A1L1PPJ7)
  (2R)-2-phosphoglycerate = phosphoenolpyruvate + H2O [RHEA:10164]
Step 5 of 5: pyruvate kinase (EC 2.7.1.40). Genes: BN948_03139 (A0A1L1PLN1)
  pyruvate + ATP = phosphoenolpyruvate + ADP + H(+) [RHEA:18157]
